glycogen biosynthesis III (from alpha-maltose 1-phosphate) in Candidatus Alloclostridium intestinigallinarum
Subsystem of Alloclostridium_intestinigallinarum_corn_gapFilled_adapted (ParkinsonLab/Chicken_microbiome), a genome-scale metabolic model of Candidatus Alloclostridium intestinigallinarum. It holds 10 reactions and 3 genes.

1. alpha-D-Glucose 1-phosphate 1,6-phosphomutase, EC 5.4.2.2, 2.7.5.1
   Glucose-1-phosphate <=> D-glucose-6-phosphate  (cytosol)
   Genes: k141_70_1283_2851

2. D-Ribose 1,5-phosphomutase, EC 5.4.2.2, 2.7.5.1
   Ribose 1-phosphate <=> ribose-5-phosphate  (cytosol)
   Genes: k141_70_1283_2851

3. Maltose alpha-D-glucosylmutase, EC 5.4.99.16
   Maltose <=> TRHL  (cytosol)
   Genes: k141_451_6913_5357

4. Maltose alpha-D-glucosylmutase, EC 5.4.99.16
   alpha-Maltose <=> TRHL  (cytosol)
   Genes: k141_451_6913_5357

5. Maltose alpha-D-glucosylmutase, EC 5.4.99.16
   beta-Maltose <=> TRHL  (cytosol)
   Genes: k141_451_6913_5357

6. alpha-D-Hexose 1-phosphate 1,6-phosphomutase, EC 5.4.2.2, 2.7.5.1
   alpha-D-Hexose 1-phosphate <=> alpha-D-Hexose 6-phosphate  (cytosol)
   Genes: k141_70_1283_2851

7. 1,4-alpha-glucan branching enzyme (glycogen -> bglycogen), EC 2.4.1.18
   branching glycogen => Glycogen  (cytosol)
   Genes: k141_1291_5191_6999

8. 1,4-alpha-glucan branching enzyme, EC 2.4.1.18
   Amylose <=> Glycogen  (cytosol)
   Genes: k141_1291_5191_6999

9. alpha-D-glucose 1,6-phosphomutase, EC 5.4.2.2, 2.7.5.1
   Glucose-1-phosphate <=> beta-D-Glucose 6-phosphate  (cytosol)
   Genes: k141_70_1283_2851

10. D-Ribose 1,5-phosphomutase, EC 5.4.2.2, 2.7.5.1
   Ribose 1-phosphate <=> alpha-D-Ribose 5-phosphate  (cytosol)
   Genes: k141_70_1283_2851

Genes: k141_70_1283_2851, k141_451_6913_5357, k141_1291_5191_6999